A KEGG organism pathway
Organism: Kurthia zopfii (Prokaryotes > Bacteria > Bacilli > Kurthia)
Genes are placed on KEGG's reference pathway by orthology. The organism may not use every step.

Reactions
- L-Tyrosine <=> 3-(4-Hydroxyphenyl)pyruvate. L-Tyrosine + 2-Oxoglutarate <=> 3-(4-Hydroxyphenyl)pyruvate + L-Glutamate (R00734, EC 2.6.1.9). Catalysed by histidinol-phosphate aminotransferase: hisC (NCTC404_01710).
- 3,4-Dihydroxyphenylethyleneglycol <=> 3,4-Dihydroxymandelaldehyde. 3,4-Dihydroxyphenylethyleneglycol + NAD+ <=> 3,4-Dihydroxymandelaldehyde + NADH + H+ (R04880, EC 1.1.1.1). Catalysed by alcohol dehydrogenase, propanol-preferring: adh_1 (NCTC404_01929).

This pathway is Tyrosine metabolism - Kurthia zopfii.
KEGG pathway kzo00350
Class: Metabolism > Amino acid metabolism
